MapMan bin: Lipid metabolism > lipid degradation > phospholipase activities > phospholipase A1 activities > phospholipase A1 (PC-PLA1)
Species: Oryza sativa ssp. japonica
Database: MapMan bin assignment (PLAZA 5.0)
Identifier: 5.7.2.1.1
Parent bin: Lipid metabolism > lipid degradation > phospholipase activities > phospholipase A1 activities

Genes assigned to this bin (14):
LOC107276728, LOC107277936, LOC4325037, LOC4325371, LOC4327831, LOC4330182, LOC4338677, LOC4339679, LOC4339680, LOC4344646, LOC4349392, LOC4350323, LOC9270605, Os02g0633000
